Beta-carotene biosynthesis in Lachnellula subtilissima

Class: Carotenoid biosynthesis. Proteins placed by automatic annotation (unreviewed entries).

Member: lycopene beta-cyclase (EC 5.5.1.19); 15-cis-phytoene synthase (EC 2.5.1.32). Genes: LSUB1_G003980 (A0A8H8RV51)
  all-trans-lycopene = gamma-carotene [RHEA:32219]
  gamma-carotene = all-trans-beta-carotene [RHEA:32239]
  2 (2E,6E,10E)-geranylgeranyl diphosphate = 15-cis-phytoene + 2 diphosphate [RHEA:34475]
